A KEGG organism pathway
Organism: Moritella sp. 36 (Prokaryotes > Bacteria > other Gammaproteobacteria > Moritella)
Derived from the reference map by orthology, which does not show that the pathway is active here.
Only part of this genome's gene assignments is listed here.

Reactions:
Sphingomyelin => N-Acylsphingosine. Sphingomyelin + H2O <=> N-Acylsphingosine + Choline phosphate (R02541, EC 3.1.4.12). Catalysed by sphingomyelin phosphodiesterase: sph (HWV03_09890).

Name of this pathway: Sphingolipid metabolism - Moritella sp. 36
KEGG pathway moq00600
Class: Metabolism > Lipid metabolism
